L-cysteine biosynthesis in Burkholderia gladioli BSR3

Class: Amino-acid biosynthesis. Proteins placed by automatic annotation (unreviewed entries).

Sub-pathway: L-cysteine from L-serine
Step 2 of 2: cysteine synthase (EC 2.5.1.47). Genes: bgla_1g09720 (F2LC30)
  O-acetyl-L-serine + hydrogen sulfide = L-cysteine + acetate [RHEA:14829]
